A KEGG organism pathway
Organism: Nocardiopsis eucommiae (Prokaryotes > Bacteria > Actinomycetota > Nocardiopsis)
Projected from a reference pathway through KEGG orthologs, so not all of it need apply to this organism.

## Reactions
5,10-Methylenetetrahydrofolate <=> Tetrahydrofolate. 5,10-Methylenetetrahydrofolate + dUMP + NADPH + H+ <=> Tetrahydrofolate + dTMP + NADP+ (R06613, EC 2.1.1.148). Catalysed by thymidylate synthase (FAD): thyX (KGD82_16975).
5,10-Methylenetetrahydrofolate => 5-Methyltetrahydrofolate. 5-Methyltetrahydrofolate + NAD+ <=> 5,10-Methylenetetrahydrofolate + NADH + H+ (R07168, EC 1.5.1.54). Catalysed by methylenetetrahydrofolate reductase (NADH): metF (KGD82_09060).
Folinic acid => 5,10-Methenyltetrahydrofolate. ATP + Folinic acid + H+ <=> ADP + Orthophosphate + 5,10-Methenyltetrahydrofolate (R02301, EC 6.3.3.2). Catalysed by 5-formyltetrahydrofolate cyclo-ligase: KGD82_03105.
5,10-Methenyltetrahydrofolate => Tetrahydrofolate. 5'-Phosphoribosylglycinamide + 5,10-Methenyltetrahydrofolate + H2O <=> 5'-Phosphoribosyl-N-formylglycinamide + Tetrahydrofolate (R04326, EC 2.1.2.2). Catalysed by phosphoribosylglycinamide formyltransferase 1: KGD82_03655.
10-Formyltetrahydrofolate => Tetrahydrofolate. L-Methionyl-tRNA + 10-Formyltetrahydrofolate <=> Tetrahydrofolate + N-Formylmethionyl-tRNA (R03940, EC 2.1.2.9). Catalysed by methionyl-tRNA formyltransferase: fmt (KGD82_18690).
10-Formyltetrahydrofolate <=> Tetrahydrofolate. 10-Formyltetrahydrofolate + 5'-Phosphoribosylglycinamide <=> Tetrahydrofolate + 5'-Phosphoribosyl-N-formylglycinamide (R04325, EC 2.1.2.2). Catalysed by phosphoribosylglycinamide formyltransferase 1: KGD82_03655.
10-Formyltetrahydrofolate <=> Tetrahydrofolate. 10-Formyltetrahydrofolate + 1-(5'-Phosphoribosyl)-5-amino-4-imidazolecarboxamide <=> Tetrahydrofolate + 1-(5'-Phosphoribosyl)-5-formamido-4-imidazolecarboxamide (R04560, EC 2.1.2.3). Catalysed by phosphoribosylaminoimidazolecarboxamide formyltransferase / IMP cyclohydrolase: purH (KGD82_03660).

The pathway described above: One carbon pool by folate - Nocardiopsis eucommiae
KEGG pathway nec00670
Class: Metabolism > Metabolism of cofactors and vitamins
